One subsystem of EMBL GEMs Rhodovulum sulfidophilum DSM 1374, a genome-scale metabolic model of Rhodovulum sulfidophilum DSM 1374: 3 reactions and 2 genes.
The model file names no subsystems; reactions are grouped by the subsystem or pathway that their identifiers have in BiGG, VMH, KEGG or MetaCyc, so a group may be only a fragment of its pathway.

1. L-2,3,4,5-tetrahydrodipicolinate N2-acetyltransferase, EC 2.3.1.89
   Acetyl-CoA + H2O + 2,3,4,5-Tetrahydrodipicolinate => CoA + N-Acetyl-L-2-amino-6-oxopimelate  (cytosol)
   Genes: catB [WP_042459626_1]

2. E N-acetyl-L,L-diaminopimelate aminotransferase, EC 2.6.1.-
   L-Glutamate + N-Acetyl-L-2-amino-6-oxopimelate <=> 2-Oxoglutarate + N6-Acetyl-LL-2,6-diaminoheptanedioate  (cytosol)
   Genes: A6W98_RS08670 [WP_042460355_1]

3. N-acetyl-L,L-diaminopimelate deacetylase, EC 3.5.1.47
   H2O + N6-Acetyl-LL-2,6-diaminoheptanedioate <=> LL-2,6-Diaminoheptanedioate + Acetate  (cytosol)

Subsystem: Lysine biosynthesis